Nitrogen metabolism in Gramella flava JLT2011
Subsystem of EMBL GEMs Gramella flava JLT2011, a genome-scale metabolic model of Gramella flava JLT2011. It holds 7 reactions and 5 genes.
The model file names no subsystems; reactions are grouped by the subsystem or pathway that their identifiers have in BiGG, VMH, KEGG or MetaCyc, so a group may be only a fragment of its pathway.

1. Allantoinase, EC 3.5.2.5
   Allantoin + H2O => Allantoate + H+  (cytosol)
   Genes: WP_083644351.1 or WP_083645039.1

2. GLYCL 2, EC 2.1.2.10
   CO2 + 5,10-Methylenetetrahydrofolate + NADH + Ammonium => Glycine + NAD+ + 5,6,7,8-Tetrahydrofolate  (cytosol)
   Genes: WP_083645501.1

3. Carboxylic acid dissociation
   CO2 + H2O <=> Carbonic acid  (cytosol)
   Genes: WP_083644047.1

4. Nitric Oxide reductase (cytochrome b) periplasmic
   Menaquinol 8 [cytosol] + 2 Nitric oxide [periplasm] => Menaquinone 8 [cytosol] + H2O [periplasm] + Nitrous oxide [periplasm]
   Genes: WP_083642943.1

5. Nitrite Reductase (Ubiquinole-8, periplasm)
   3 Ubiquinol-8 [cytosol] + 2 H+ [periplasm] + Nitrite [periplasm] => 3 Ubiquinone-8 [cytosol] + 2 H2O [periplasm] + Ammonium [periplasm]

6. Nitrite Reductase (Menaquinole-8, periplasm)
   3 Menaquinol 8 [cytosol] + 2 H+ [periplasm] + Nitrite [periplasm] => 3 Menaquinone 8 [cytosol] + 2 H2O [periplasm] + Ammonium [periplasm]

7. Ureidoglycolate hydrolase, EC 3.5.3.19
   2 H+ + H2O + (-)-Ureidoglycolate => CO2 + Glyoxylate + 2 Ammonium  (cytosol)